Organism: Zea mays Oh43
Source: MaizeGDB_E2P2_Oh43 E2P2 pathway table (computationally predicted pathway/genome database)

Reaction steps:
1. L-trihomomethionine + 2 dioxygen + 2 reduced [NADPH-hemoprotein reductase] => 3 H2O + CO2 + 2 oxidized [NADPH-hemoprotein reductase] + (E)-6-(methylthio)hexanaldoxime (EC 1.14.14)
   no enzyme is linked to this step in the database
2. (E)-6-(methylthio)hexanaldoxime + dioxygen + a reduced [NADPH-hemoprotein reductase] => 1-aci-nitro-6-(methylsulfanyl)hexane + H2O + an oxidized [NADPH-hemoprotein reductase]
   no enzyme is linked to this step in the database
3. 1-aci-nitro-6-(methylsulfanyl)hexane + glutathione => (E)-1-(glutathion-S-yl)-N-hydroxy-ω-(methylsulfanyl)hexan-1-imine + H2O (spontaneous)
4. (E)-1-(glutathion-S-yl)-N-hydroxy-ω-(methylsulfanyl)hexan-1-imine + H2O => (E)-1-(L-cysteinylglycin-S-yl)-N-hydroxy-ω-(methylsulfanyl)hexan-1-imine + L-glutamate (EC 3.4.19.16)
   enzyme: glucosinolate gamma-glutamyl hydrolase, encoded by Zm00039ab053630, Zm00039ab100040, Zm00039ab211340, Zm00039ab222110, Zm00039ab298700
5. (E)-1-(L-cysteinylglycin-S-yl)-N-hydroxy-ω-(methylsulfanyl)hexan-1-imine + H2O => 6-(methylthio)hexyl-thiohydroximate + L-seryl-glycine (EC 4.4.1)
   no enzyme is linked to this step in the database
6. UDP-α-D-glucose + 6-(methylthio)hexyl-thiohydroximate => H+ + 5-(methylthio)pentyldesulfoglucosinolate + UDP (EC 2.4.1.195)
   no enzyme is linked to this step in the database
7. 5-(methylthio)pentyldesulfoglucosinolate + 3'-phosphoadenylyl-sulfate => adenosine 3',5'-bisphosphate + H+ + 5-(methylthio)pentyl-glucosinolate (EC 2.8.2)
   enzyme: enzyme, encoded by Zm00039ab053400
8. 5-(methylthio)pentyl-glucosinolate + dioxygen + NADPH + H+ => 5-(methylsulfinyl)pentyl-glucosinolate + H2O + NADP+ (EC 1.14.13.237)
   enzyme: aliphatic glucosinolate S-oxygenase, encoded by Zm00039ab000430, Zm00039ab023420, Zm00039ab200860, Zm00039ab304550
9. 5-(methylsulfinyl)pentyl-glucosinolate + dioxygen => 4-pentenylglucosinolate + methanesulfonate + H+ (EC 1.14.11)
   no enzyme is linked to this step in the database

Genes (10): Zm00039ab053630, Zm00039ab100040, Zm00039ab211340, Zm00039ab222110, Zm00039ab298700, Zm00039ab053400, Zm00039ab000430, Zm00039ab023420, Zm00039ab200860, Zm00039ab304550

Pathway name: glucosinolate biosynthesis from trihomomethionine

Identifier: PWYQT-4472
Pathway class: Glucosinolate Biosynthesis
Linked pathways: 7-(methylsulfanyl)-2-oxoheptanoate -> aliphatic glucosinolate biosynthesis, side chain elongation cycle
Evidence in the reference record: experimental
References: PMID 19483696, 20303821, 18799661

Summary (from the reference record of this pathway):
Glucosinolates are nitrogen and sulfur containing secondary metabolites found mainly in the order Capparales, which includes crop plants such as oilseed rape, and the model plant Arabidopsis of the Brassicaceae family. Glucosinolates play an important role in plant defense. They also give the typical sharp taste and odor to many members of the Brassicaceae family such as mustard. Glucosinolates are derived from amino acids including methionine, phenylalanine and tyrosine, or tryptophan and are grouped into aliphatic, aromatic, and indolic glucosinolates, respectively. Most of our knowledge on glucosinolate metabolism came from studies in Arabidopsis. Arabidopsis accumulates over 30 different glucosinolates, of which the majority are aliphatic glucosinolates derived from chain elongated methionine (range from homomethionine to hexahomomethionine) (compare aliphatic glucosinolate biosynthesis, side chain elongation cycle). The profile of these glucosinolates varies a lot among Arabidopsis ecotypes, a result of allelic variation of the genes involved in glucosinolate biosynthesis. The conversion of aldoxime to thiohydroximate in glucosinolate biosynthesis involves the incorporation of reduced sulfur. Cysteine was previously suggested to be the sulfur-donor. Recent evidence indicates, however, glutathione is more likely to be the sulfur-donating molecule [PMID 19483696].
